LPS core biosynthesis in Belnapia rosea

Class: Bacterial outer membrane biogenesis. Proteins placed by automatic annotation (unreviewed entries).

Member: D-glycero-beta-D-manno-heptose-7-phosphate kinase (EC 2.7.1.167); D-glycero-beta-D-manno-heptose 1-phosphate adenylyltransferase (EC 2.7.7.70). Genes: hldE (SAMN04487779_100751, A0A1G6U7B8)
  D-glycero-beta-D-manno-heptose 7-phosphate + ATP = D-glycero-beta-D-manno-heptose 1,7-bisphosphate + ADP + H(+) [RHEA:27473]
  D-glycero-beta-D-manno-heptose 1-phosphate + ATP + H(+) = ADP-D-glycero-beta-D-manno-heptose + diphosphate [RHEA:27465]
Member: lipid IVA 3-deoxy-D-manno-octulosonic acid transferase (EC 2.4.99.12). Genes: SAMN04487779_100792 (A0A1G6UBI0)
  lipid IVA (E. coli) + CMP-3-deoxy-beta-D-manno-octulosonate = alpha-Kdo-(2->6)-lipid IVA (E. coli) + CMP + H(+) [RHEA:28066]
